vitamin E biosynthesis (tocotrienols)

Organism: Zostera marina
Source: ZmarinaCyc enzyme list, placed on PMN pathways by enzyme name (computationally predicted pathway/genome database)

Identifier: PWY-7436
Synonyms: tocotrienol biosynthesis
Pathway class: Quinol and Quinone Biosynthesis; Vitamin Biosynthesis
Linked pathways: geranylgeranyl diphosphate -> geranylgeranyl diphosphate biosynthesis; homogentisate -> L-phenylalanine biosynthesis III (cytosolic, plants) -> 4-hydroxyphenylpyruvate biosynthesis
Evidence in the reference record: experimental
References: PMID 8827691, 23733887, 12897790, 8464850, 21223386, 22763462, 18810749, 17110122, 526275

Summary (from the reference record of this pathway):
The term vitamin E (tocochromenols) is a collective term for the eight forms of tocotrienols and tocopherols, each existing as α, β, γ, and δ species. Structurally tocotrienols and tocopherols differ only in the degree of unsaturation of their side-chain. The tocotrienol chain comprises three trans-double bonds, whereas the tocopherol chain is fully saturated. In addition, the α, β, γ, and δ species of both compound groups vary in the methylation pattern of the chromanol ring [PMID 12897790]. The tocotrienols are mostly found in monocots and a few dicots [PMID 17110122] whereas tocopherols are wider spread in the plant kingdom and dominate in the dicots [PMID 8827691]. Tocotrienols are known as potent antioxidant and because of that have been appreciated for their nutritive value in human food and animal fodder [PMID 8464850]. Moreover, health-promoting assets of tocotrienols such as anticancer properties [PMID 22095072] made this compound group commercially interesting as nutraceuticals. The biosynthetic pathway of tocotrienols (this pathway) only differs in one step from the biosynthesis of tocopherols (see vitamin E biosynthesis (tocopherols)). The first committed step of the pathway catalyzed by the homogentisate geranylgeranyl transferase (HGGT) is characterized by the high acceptance of geranylgeranyl diphosphate over the similar phytyl diphosphate which leads the way into tocopherol biosynthesis [PMID 12897790, 21223386]. All other enzymes after this step, i.e. tocopherol cyclases [PMID 18810749, 23733887] and tocopherol methyltransferases [PMID 22763462] can work with either one of the precursors and produce either tocotrienols, tocopherols or a mixture of both. This could also be demonstrated by introducing barley HGGT to species which do not produce tocotrienols, e.g. Arabidopsis, corn and tobacco. As a result of the transformation the transgenic plants produced predominantly tocotrienols and enhanced the overall production of vitamin E in those species [PMID 12897790, 21223386, 18810749, 526275].

Steps:
1. geranylgeranyl diphosphate + homogentisate + H+ => diphosphate + 2-methyl-6-geranylgeranyl-1,4-benzoquinol + CO2 (EC 2.5.1.116; RXN-14929)
   no enzyme is linked to this step in the database
2. 2-methyl-6-geranylgeranyl-1,4-benzoquinol => δ-tocotrienol (EC 5.5.1.24; RXN-14921)
   enzyme: delta-tocotrienol cyclase, encoded by Zosma06g12290
3. S-adenosyl-L-methionine + δ-tocotrienol => S-adenosyl-L-homocysteine + β-tocotrienol + H+ (EC 2.1.1.95; RXN-14919)
   enzyme: delta-tocotrienol methyltransferase, encoded by Zosma02g04680, Zosma03g33420, Zosma02g02300
4. S-adenosyl-L-methionine + 2-methyl-6-geranylgeranyl-1,4-benzoquinol => S-adenosyl-L-homocysteine + 2,3-dimethyl-6-geranylgeranyl-1,4-benzoquinol + H+ (EC 2.1.1.295; RXN-14917)
   enzyme: 2-methyl-6-geranylgeranyl-1,4-benzoquinol methyltransferase, encoded by Zosma06g25920
   follows step 1
5. 2,3-dimethyl-6-geranylgeranyl-1,4-benzoquinol => γ-tocotrienol (EC 5.5.1.24; RXN-14922)
   enzyme: gamma-tocotrienol cyclase, encoded by Zosma06g12290
6. S-adenosyl-L-methionine + γ-tocotrienol => S-adenosyl-L-homocysteine + α-tocotrienol + H+ (EC 2.1.1.95; RXN-14918)
   enzyme: gamma-tocotrienol methyltransferase, encoded by Zosma02g04680, Zosma03g33420, Zosma02g02300

Genes (5): Zosma06g12290, Zosma02g04680, Zosma03g33420, Zosma02g02300, Zosma06g25920
